A KEGG organism pathway
Organism: Flavobacterium nakdongense (Prokaryotes > Bacteria > Bacteroidota > Flavobacterium)
Projected from a reference pathway through KEGG orthologs, so not all of it need apply to this organism.
Only part of this genome's gene assignments is listed here.

Reactions:
3-Oxo-OPC8-CoA => OPC6-CoA. OPC6-CoA + Acetyl-CoA <=> CoA + 3-Oxo-OPC8-CoA (R07891, EC 2.3.1.16). Catalysed by acetyl-CoA acyltransferase: RF683_07065.
3-Oxo-OPC6-CoA => OPC4-CoA. OPC4-CoA + Acetyl-CoA <=> CoA + 3-Oxo-OPC6-CoA (R07895, EC 2.3.1.16). Catalysed by acetyl-CoA acyltransferase: RF683_07065.
3-Oxo-OPC4-CoA => (+)-7-Isojasmonic acid CoA. (+)-7-Isojasmonic acid CoA + Acetyl-CoA <=> CoA + 3-Oxo-OPC4-CoA (R07899, EC 2.3.1.16). Catalysed by acetyl-CoA acyltransferase: RF683_07065.

This pathway is alpha-Linolenic acid metabolism - Flavobacterium nakdongense.
KEGG pathway fnd00592
Class: Metabolism > Lipid metabolism
